# Protein homeostasis > autophagy > initiation complex > accessory component ATG13

Organism: Anthoceros agrestis
Source: MapMan bin assignment (PLAZA 5.0)

Genes assigned to this bin (1):
- AagrBONN_evm.TU.Sc2ySwM_362.2848

Identifier: 19.3.1.2
Parent bin: Protein homeostasis > autophagy > initiation complex
